Arabinogalactan biosynthesis - Mycobacterium - Corynebacterium deserti
KEGG pathway cdx00572
Organism: Corynebacterium deserti (Prokaryotes > Bacteria > Actinomycetota > Corynebacterium)
Projected from a reference pathway through KEGG orthologs, so not all of it need apply to this organism.
Class: Metabolism > Glycan biosynthesis and metabolism

## Galactofuranan biosynthesis, decaprenyl phosphate + UDP-GlcNAc (+ dTDP-Rha/UDP-Galf) => GL-5 (module M00888, complete in this genome)
1) Decaprenol phosphate + UDP-N-acetyl-D-glucosamine => GlcNAc-pyrophosphoryldecaprenol. UDP-N-acetyl-D-glucosamine + Decaprenol phosphate <=> UMP + GlcNAc-pyrophosphoryldecaprenol (R12075, EC 2.7.8.35). Catalysed by UDP-GlcNAc:undecaprenyl-phosphate/decaprenyl-phosphate GlcNAc-1-phosphate transferase: wecA (CDES_05860).
2) GlcNAc-pyrophosphoryldecaprenol + dTDP-L-rhamnose => Rhamnosyl-N-acetyl-glucosaminyl-decaprenyl diphosphate. dTDP-L-rhamnose + GlcNAc-pyrophosphoryldecaprenol <=> dTDP + Rhamnosyl-N-acetyl-glucosaminyl-decaprenyl diphosphate (R12077, EC 2.4.1.289). Catalysed by N-acetylglucosaminyl-diphospho-decaprenol L-rhamnosyltransferase: wbbL (CDES_03740).
3) Rhamnosyl-N-acetyl-glucosaminyl-decaprenyl diphosphate + UDP-alpha-D-galactofuranose => Glycolipid 3. UDP-alpha-D-galactofuranose + Rhamnosyl-N-acetyl-glucosaminyl-decaprenyl diphosphate <=> UDP + Glycolipid 3 (R12078, EC 2.4.1.287). Catalysed by rhamnopyranosyl-N-acetylglucosaminyl-diphospho-decaprenol beta-1,3/1,4-galactofuranosyltransferase: glfT1 (CDES_01130).
4) Glycolipid 3 => Glycolipid 4. UDP-alpha-D-galactofuranose + Glycolipid 3 <=> UDP + Glycolipid 4 (R12079, EC 2.4.1.287). Catalysed by rhamnopyranosyl-N-acetylglucosaminyl-diphospho-decaprenol beta-1,3/1,4-galactofuranosyltransferase: glfT1.
5) Glycolipid 4 => Glycolipid 5. UDP-alpha-D-galactofuranose + Glycolipid 4 <=> UDP + Glycolipid 5 (R12080, EC 2.4.1.288). Catalysed by galactofuranosylgalactofuranosylrhamnosyl-N-acetylglucosaminyl-diphospho-decaprenol beta-1,5/1,6-galactofuranosyltransferase: glfT2 (CDES_12965).

## Further reactions
AGP + Trehalose monomycolate => mAGP. Trehalose monomycolate + AGP <=> alpha,alpha-Trehalose + mAGP (R13278, EC 2.3.1.-). Catalysed by diacylglycerol O-acyltransferase / trehalose O-mycolyltransferase / mycolyltransferase Ag85: CDES_12945.

## Other genes on the map
aftA (CDES_01085): Arabinofuranosyltransferase AftA [K13686; EC 2.4.2.46]
aftB (CDES_12950): Terminal beta-(1->2)-arabinofuranosyltransferase [K13687; EC 2.4.2.-]
CDES_08470: hypothetical protein [K16647; EC 2.4.2.47]
CDES_12825: hypothetical protein [K16648; EC 2.4.2.-]
CDES_03735: hypothetical protein [K27775]

## Modules complete in this genome
Galactofuranan biosynthesis, decaprenyl phosphate + UDP-GlcNAc (+ dTDP-Rha/UDP-Galf) => GL-5 (M00888)
